Gluconeogenesis in Candidatus Termititenax persephonae

Class: Carbohydrate biosynthesis. Proteins placed by automatic annotation (unreviewed entries).

Member: triose-phosphate isomerase (EC 5.3.1.1). Genes: tpiA (NO2_1156, A0A388TJJ9)
  D-glyceraldehyde 3-phosphate = dihydroxyacetone phosphate [RHEA:18585]
